Organism: Magnolia biondii
Source: MapMan bin assignment (PLAZA 5.0)

Genes assigned to this bin (3):
- MBI01_g37815_MAGBIO
- MBI18_g03851_MAGBIO
- MBI18_g28909_MAGBIO

MapMan bin: External stimuli response > light > UV-B light > transcriptional regulator (HY5)
Identifier: 26.1.3.2
Parent bin: External stimuli response > light > UV-B light
